EMBL GEMs Tropicibacter multivorans CECT 7557: PHAs Metabolism
Organism: Tropicibacter multivorans CECT 7557
24 reactions and 2 genes.
The model file names no subsystems; reactions are grouped by the subsystem or pathway that their identifiers have in BiGG, VMH, KEGG or MetaCyc, so a group may be only a fragment of its pathway.

reaction | equation | compartment | EC | gene rule | PMID
3HAACOAT100: 3 Hydroxyacyl ACPCoA Transacylase | (R)-3-Hydroxydecanoyl-[acyl-carrier protein] + CoA <-> Acyl carrier protein + (R)-Hydroxydecanoyl-CoA | cytosol | - | - | -
3HAACOAT120: 3 Hydroxyacyl ACPCoA Transacylase | (R)-3-Hydroxydodecanoyl-[acyl-carrier protein] + CoA <-> Acyl carrier protein + (R)-3-Hydroxydodecanoyl-CoA | cytosol | - | - | -
3HAACOAT140: 3 Hydroxyacyl ACPCoA Transacylase | (R)-3-Hydroxytetradecanoyl-[acyl-carrier protein] + CoA <-> Acyl carrier protein + (R)-3-hydroxytetradecanoyl-coa | cytosol | - | - | -
3HAACOAT60: 3 Hydroxyacyl ACPCoA Transacylase | (R)-3-Hydroxyhexanoyl-[acyl-carrier protein] + CoA <-> Acyl carrier protein + (R)-Hydroxyhexanoyl-CoA | cytosol | - | - | -
3HAACOAT80: 3 Hydroxyacyl ACPCoA Transacylase | (R)-3-Hydroxyoctanoyl-[acyl-carrier protein] + CoA <-> Acyl carrier protein + (R)-Hydroxyoctanoyl-CoA | cytosol | - | - | -
PHAPC80 | (R)-Hydroxyoctanoyl-CoA + Medium-chain length Polyhydroxyalkanoate growing. -> CoA + C8:0-Medium-chain length Polyhydroxyalkanoate. | cytosol | - | WP_058291289.1 | -
DPHAPC80 | CoA + C8:0-Medium-chain length Polyhydroxyalkanoate. -> (R)-Hydroxyoctanoyl-CoA + Medium-chain length Polyhydroxyalkanoate growing. | cytosol | - | - | -
RHACOAR80: 3R  3 Hydroxyacyl CoANADP oxidoreductase | 3-Oxooctanoyl-CoA + H+ + NADPH <-> NADP+ + (R)-Hydroxyoctanoyl-CoA | cytosol | 1.1.1.36 | WP_058291470.1 | -
PHAPC100 | (R)-Hydroxydecanoyl-CoA + Medium-chain length Polyhydroxyalkanoate growing. -> CoA + C10:0-Medium-chain length Polyhydroxyalkanoate. | cytosol | - | WP_058291289.1 | -
DPHAPC100 | CoA + C10:0-Medium-chain length Polyhydroxyalkanoate. -> (R)-Hydroxydecanoyl-CoA + Medium-chain length Polyhydroxyalkanoate growing. | cytosol | - | - | -
RHACOAR100: 3R  3 Hydroxyacyl CoANADP oxidoreductase | 3-Oxodecanoyl-CoA + H+ + NADPH <-> NADP+ + (R)-Hydroxydecanoyl-CoA | cytosol | 1.1.1.36 | WP_058291470.1 | -
PHAPC120 | (R)-3-Hydroxydodecanoyl-CoA + Medium-chain length Polyhydroxyalkanoate growing. -> CoA + C12:0-Medium-chain length Polyhydroxyalkanoate. | cytosol | - | WP_058291289.1 | -
DPHAPC120 | CoA + C12:0-Medium-chain length Polyhydroxyalkanoate. -> (R)-3-Hydroxydodecanoyl-CoA + Medium-chain length Polyhydroxyalkanoate growing. | cytosol | - | - | -
RHACOAR120: R  Hydroxyacyl CoANADP oxidoreductase | 3-Oxododecanoyl-CoA + H+ + NADPH <-> NADP+ + (R)-3-Hydroxydodecanoyl-CoA | cytosol | - | WP_058291470.1 | -
PHAPC121 | (R)-Hydroxydodecanoyl-5-en-CoA + Medium-chain length Polyhydroxyalkanoate growing. -> CoA + C12:1-Medium-chain length Polyhydroxyalkanoate. | cytosol | - | WP_058291289.1 | -
DPHAPC121 | CoA + C12:1-Medium-chain length Polyhydroxyalkanoate. -> (R)-Hydroxydodecanoyl-5-en-CoA + Medium-chain length Polyhydroxyalkanoate growing. | cytosol | - | - | -
PHAPC140 | (R)-3-hydroxytetradecanoyl-coa + Medium-chain length Polyhydroxyalkanoate growing. -> CoA + C14:0-Medium-chain length Polyhydroxyalkanoate. | cytosol | - | WP_058291289.1 | -
DPHAPC140 | CoA + C14:0-Medium-chain length Polyhydroxyalkanoate. -> (R)-3-hydroxytetradecanoyl-coa + Medium-chain length Polyhydroxyalkanoate growing. | cytosol | - | - | -
RHACOAR140: 3R  3 Hydroxyacyl CoANADP oxidoreductase | 3-Oxotetradecanoyl-CoA + H+ + NADPH <-> NADP+ + (R)-3-hydroxytetradecanoyl-coa | cytosol | 1.1.1.36 | WP_058291470.1 | -
PHAPC141 | (R)-3-hydroxy-cis-myristol-7-eoyl-CoA + Medium-chain length Polyhydroxyalkanoate growing. -> CoA + C14:1-Medium-chain length Polyhydroxyalkanoate. | cytosol | - | WP_058291289.1 | -
DPHAPC141 | CoA + C14:1-Medium-chain length Polyhydroxyalkanoate. -> (R)-3-hydroxy-cis-myristol-7-eoyl-CoA + Medium-chain length Polyhydroxyalkanoate growing. | cytosol | - | - | -
PHAPC60 | (R)-Hydroxyhexanoyl-CoA + Medium-chain length Polyhydroxyalkanoate growing. -> CoA + C6:0-Medium-chain length Polyhydroxyalkanoate | cytosol | - | WP_058291289.1 | -
DPHAPC60 | CoA + C6:0-Medium-chain length Polyhydroxyalkanoate -> (R)-Hydroxyhexanoyl-CoA + Medium-chain length Polyhydroxyalkanoate growing. | cytosol | - | - | -
RHACOAR60: 3R  3 Hydroxyacyl CoANADP oxidoreductase | 3-Oxohexanoyl-CoA + H+ + NADPH <-> NADP+ + (R)-Hydroxyhexanoyl-CoA | cytosol | 1.1.1.36 | WP_058291470.1 | -

Genes: WP_058291289.1, WP_058291470.1